Organism: Lotus japonicus
Source: MapMan bin assignment (MapMan store resource 543)

CPN60 chaperonin heterodimer (4):
lotjagi2g1v0287400, lotjagi3g1v0145800, lotjagi3g1v0488200, lotjagi4g1v0083300

Auxiliary co-chaperone (3):
lotjagi3g1v0450400_lc, lotjagi4g1v0321900, lotjagi6g1v0222000

Auxiliary co-chaperone (1):
lotjagi3g1v0072000

Factor (2):
lotjagi6g1v0135300, lotjagi6g1v0290200

Factor (1):
lotjagi5g1v0206900

Factor (1):
lotjagi6g1v0018700

Factor (1):
lotjagi1g1v0384300

MapMan bin: Photosynthesis > calvin cycle > ribulose-1,5-bisphosphat carboxylase/oxygenase (RuBisCo) activity > RuBisCo assembly
Identifier: 1.2.1.2
Parent bin: Photosynthesis > calvin cycle > ribulose-1,5-bisphosphat carboxylase/oxygenase (RuBisCo) activity
Child terms with annotated genes: Photosynthesis > calvin cycle > ribulose-1,5-bisphosphat carboxylase/oxygenase (RuBisCo) activity > RuBisCo assembly > CPN60 chaperonin heterodimer (4); Photosynthesis > calvin cycle > ribulose-1,5-bisphosphat carboxylase/oxygenase (RuBisCo) activity > RuBisCo assembly > auxiliary co-chaperone (CPN20) (3); Photosynthesis > calvin cycle > ribulose-1,5-bisphosphat carboxylase/oxygenase (RuBisCo) activity > RuBisCo assembly > auxiliary co-chaperone (CPN10) (1); Photosynthesis > calvin cycle > ribulose-1,5-bisphosphat carboxylase/oxygenase (RuBisCo) activity > RuBisCo assembly > assembly factor (RbcX) (2); Photosynthesis > calvin cycle > ribulose-1,5-bisphosphat carboxylase/oxygenase (RuBisCo) activity > RuBisCo assembly > assembly factor (RAF1) (1); Photosynthesis > calvin cycle > ribulose-1,5-bisphosphat carboxylase/oxygenase (RuBisCo) activity > RuBisCo assembly > assembly factor (RAF2) (1); Photosynthesis > calvin cycle > ribulose-1,5-bisphosphat carboxylase/oxygenase (RuBisCo) activity > RuBisCo assembly > assembly factor (BSD2) (1)
